# Protein biosynthesis > ribosome biogenesis > rRNA biosynthesis > ITS1 rRNA removal

Organism: Micromonas commoda
Source: MapMan bin assignment (PLAZA 5.0)

Protein biosynthesis > ribosome biogenesis > rRNA biosynthesis > ITS1 rRNA removal > assembly factor (BRX1) (1):
- MCO15G262

Protein biosynthesis > ribosome biogenesis > rRNA biosynthesis > ITS1 rRNA removal > pre-rRNA cleavage factor (SLX9) (1):
MCO06G036

Protein biosynthesis > ribosome biogenesis > rRNA biosynthesis > ITS1 rRNA removal > pre-rRNA processing endonuclease (NOB1) (1):
- MCO14G249

Identifier: 17.1.1.8
Parent bin: Protein biosynthesis > ribosome biogenesis > rRNA biosynthesis
Child terms with annotated genes: Protein biosynthesis > ribosome biogenesis > rRNA biosynthesis > ITS1 rRNA removal > assembly factor (BRX1) (1); Protein biosynthesis > ribosome biogenesis > rRNA biosynthesis > ITS1 rRNA removal > pre-rRNA cleavage factor (SLX9) (1); Protein biosynthesis > ribosome biogenesis > rRNA biosynthesis > ITS1 rRNA removal > pre-rRNA processing endonuclease (NOB1) (1)
